EMBL GEMs Pediococcus inopinatus DSM 20285: Transport, extracellular
Organism: Pediococcus inopinatus DSM 20285
38 reactions and 19 genes.
The model file names no subsystems; reactions are grouped by the subsystem or pathway that their identifiers have in BiGG, VMH, KEGG or MetaCyc, so a group may be only a fragment of its pathway.

1. Acetaldehyde reversible transport
   Acetaldehyde [extracellular space] <=> Acetaldehyde [cytosol]
   Genes: none (spontaneous)

2. L arganine reversible transport via proton symport
   L-Arginine [extracellular space] + H+ [extracellular space] => L-Arginine [cytosol] + H+ [cytosol]
   Genes: WP_057771921.1

3. Butyrate transport via proton symport, reversible
   Butyrate (n-C4:0) [extracellular space] + H+ [extracellular space] <=> Butyrate (n-C4:0) [cytosol] + H+ [cytosol]

4. Benzoate transport (diffusion)
   Benzoate [extracellular space] <=> Benzoate [cytosol]
   Genes: none (spontaneous)

5. Choline transport via proton symport
   Choline [extracellular space] + H+ [extracellular space] <=> Choline [cytosol] + H+ [cytosol]
   Genes: WP_082623241.1

6. CO2 transporter via diffusion
   CO2 [extracellular space] <=> CO2 [cytosol]
   Genes: none (spontaneous)

7. Carnitine/butyrobetaine antiporter
   Gamma-butyrobetaine [cytosol] + L-Carnitine [extracellular space] => L-Carnitine [cytosol] + Gamma-butyrobetaine [extracellular space]

8. Cytidine transport in via sodium symport
   Cytidine [extracellular space] + Sodium [extracellular space] => Cytidine [cytosol] + Sodium [cytosol]
   Genes: WP_057773765.1

9. Deoxyribose transport via ABC system
   ATP [cytosol] + H2O [cytosol] + Deoxyribose [extracellular space] => ADP [cytosol] + H+ [cytosol] + Phosphate [cytosol] + Deoxyribose [cytosol]

10. Ethanolamine transport via diffusion  extracellular
   Ethanolamine [extracellular space] <=> Ethanolamine [cytosol]

11. Glyceraldehyde facilitated diffusion
   D-Glyceraldehyde [extracellular space] <=> D-Glyceraldehyde [cytosol]
   Genes: WP_057774425.1

12. Glycerol transport via channel
   Glycerol [cytosol] <=> Glycerol [extracellular space]
   Genes: WP_057772233.1 or WP_057774425.1

13. Glycine reversible transport via proton symport
   Glycine [extracellular space] + H+ [extracellular space] <=> Glycine [cytosol] + H+ [cytosol]
   Genes: WP_057771737.1 or WP_057775138.1

14. Guanine reversible transport via proton symport
   Guanine [extracellular space] + H+ [extracellular space] => Guanine [cytosol] + H+ [cytosol]
   Genes: WP_057773173.1 or WP_057774408.1

15. H2O transport via diffusion
   H2O [extracellular space] <=> H2O [cytosol]
   Genes: WP_057774425.1 (can also be spontaneous)

16. H2St
   Hydrogen sulfide [extracellular space] <=> Hydrogen sulfide [cytosol]
   Genes: none (spontaneous)

17. Hypoxanthine reversible transport via proton symport
   H+ [extracellular space] + Hypoxanthine [extracellular space] => H+ [cytosol] + Hypoxanthine [cytosol]
   Genes: WP_057773173.1 or WP_057774408.1

18. L-idonate transport via proton symport, reversible, EC 3.6.3
   H+ [extracellular space] + L-Idonate [extracellular space] <=> H+ [cytosol] + L-Idonate [cytosol]

19. L lactate reversible transport via proton symport
   H+ [extracellular space] + L-Lactate [extracellular space] <=> H+ [cytosol] + L-Lactate [cytosol]
   Genes: WP_057773093.1

20. L lysine reversible transport via proton symport
   H+ [extracellular space] + L-Lysine [extracellular space] => H+ [cytosol] + L-Lysine [cytosol]
   Genes: WP_057771837.1

21. Sodium proton antiporter  HNA is 11
   Sodium [cytosol] + H+ [extracellular space] => H+ [cytosol] + Sodium [extracellular space]
   Genes: WP_057773498.1 or WP_057774473.1 or WP_057775424.1

22. Sodium proton antiporter (H:NA is 1.5)
   2 Sodium [cytosol] + 3 H+ [extracellular space] => 3 H+ [cytosol] + 2 Sodium [extracellular space]
   Genes: WP_057775424.1

23. Ammonia reversible transport
   Ammonium [extracellular space] <=> Ammonium [cytosol]
   Genes: WP_057775492.1 (can also be spontaneous)

24. NMN permease
   NMN [extracellular space] => NMN [cytosol]

25. NMN transport via NMN glycohydrolase, EC 3.2.2.14
   H2O [cytosol] + NMN [extracellular space] => H+ [cytosol] + Nicotinamide [cytosol] + Alpha-D-Ribose 5-phosphate [cytosol]

26. O2 transport  diffusion
   O2 [extracellular space] <=> O2 [cytosol]
   Genes: none (spontaneous)

27. Pantothenate reversible transport via proton symport
   H+ [extracellular space] + (R)-Pantothenate [extracellular space] <=> H+ [cytosol] + (R)-Pantothenate [cytosol]

28. Putrescine/ornithine antiporter
   Ornithine [cytosol] + Putrescine [extracellular space] <=> Putrescine [cytosol] + Ornithine [extracellular space]
   Genes: WP_057771950.1

29. Pyruvate transport in via proton symport
   H+ [extracellular space] + Pyruvate [extracellular space] <=> H+ [cytosol] + Pyruvate [cytosol]
   Genes: WP_057773093.1

30. L-serine via sodium symport
   Sodium [extracellular space] + L-Serine [extracellular space] => Sodium [cytosol] + L-Serine [cytosol]
   Genes: WP_057774039.1

31. Spermidine transport out via proton antiport
   Spermidine [cytosol] + H+ [extracellular space] => H+ [cytosol] + Spermidine [extracellular space]
   Genes: WP_057774620.1

32. L sorbose reversible transport
   L Sorbose [extracellular space] <=> L Sorbose [cytosol]

33. Thymidine transport in via sodium symport
   Sodium [extracellular space] + Thymidine [extracellular space] => Sodium [cytosol] + Thymidine [cytosol]
   Genes: WP_057773765.1

34. Thiamine transport in via proton symport
   H+ [extracellular space] + Thiamin [extracellular space] => H+ [cytosol] + Thiamin [cytosol]

35. L-threonine  via sodium symport
   Sodium [extracellular space] + L-Threonine [extracellular space] => Sodium [cytosol] + L-Threonine [cytosol]
   Genes: WP_057774039.1

36. Urea transport via facilitate diffusion
   Urea [extracellular space] <=> Urea [cytosol]
   Genes: WP_057774425.1

37. Uridine transport in via sodium symport
   Sodium [extracellular space] + Uridine [extracellular space] => Sodium [cytosol] + Uridine [cytosol]
   Genes: WP_057773765.1

38. Xanthine reversible transport
   Xanthine [extracellular space] <=> Xanthine [cytosol]
   Genes: WP_057774453.1

Genes: WP_057771921.1, WP_082623241.1, WP_057773765.1, WP_057774425.1, WP_057772233.1, WP_057771737.1, WP_057775138.1, WP_057773173.1, WP_057774408.1, WP_057773093.1, WP_057771837.1, WP_057773498.1, WP_057774473.1, WP_057775424.1, WP_057775492.1, WP_057771950.1, WP_057774039.1, WP_057774620.1, WP_057774453.1